Organism: Desulfitobacterium dehalogenans ATCC 51507. Proteins placed by automatic annotation (unreviewed entries).

Sub-pathway: CDP-diacylglycerol from sn-glycerol 3-phosphate
Step 3 of 3: phosphatidate cytidylyltransferase (EC 2.7.7.41). Genes: Desde_3104 (I4ABR1)
  a 1,2-diacyl-sn-glycero-3-phosphate + CTP + H(+) = a CDP-1,2-diacyl-sn-glycerol + diphosphate [RHEA:16229]

Pathway: CDP-diacylglycerol biosynthesis (phospholipid metabolism) in Desulfitobacterium dehalogenans ATCC 51507.
